Transport, extracellular in Thiothrix flexilis DSM 14609
Subsystem of EMBL GEMs Thiothrix flexilis DSM 14609, a genome-scale metabolic model of Thiothrix flexilis DSM 14609. It holds 22 reactions and 17 genes.
The model file names no subsystems; reactions are grouped by the subsystem or pathway that their identifiers have in BiGG, VMH, KEGG or MetaCyc, so a group may be only a fragment of its pathway.

1. Acetoacetate transport via proton symport (ACACt2)
   Acetoacetate [extracellular space] + H+ [extracellular space] <=> Acetoacetate [cytosol] + H+ [cytosol]

2. Acetaldehyde reversible transport (ACALDt)
   Acetaldehyde [extracellular space] <=> Acetaldehyde [cytosol]
   Genes: none (spontaneous)

3. L alanine reversible transport via proton symport (ALAt2r)
   L-Alanine [extracellular space] + H+ [extracellular space] <=> L-Alanine [cytosol] + H+ [cytosol]
   Genes: WP_020559317.1 or WP_020560195.1

4. ARGtiDF (ARGt5r)
   L-Arginine [extracellular space] <=> L-Arginine [cytosol]
   Genes: WP_020560953.1

5. Benzoate transport (diffusion) (BZt)
   Benzoate [extracellular space] <=> Benzoate [cytosol]
   Genes: none (spontaneous)

6. CO2 transporter via diffusion (CO2t)
   CO2 [extracellular space] <=> CO2 [cytosol]
   Genes: none (spontaneous)

7. D lactate transport via proton symport (D_LACt2)
   H+ [extracellular space] + D-Lactate [extracellular space] <=> H+ [cytosol] + D-Lactate [cytosol]
   Genes: WP_026220838.1

8. Deoxyribose transport via ABC system (DRIBabc)
   ATP [cytosol] + H2O [cytosol] + Deoxyribose [extracellular space] => ADP [cytosol] + H+ [cytosol] + Phosphate [cytosol] + Deoxyribose [cytosol]

9. L-fucose transport via proton symport (FUCt)
   L-Fucose [extracellular space] + H+ [extracellular space] <=> L-Fucose [cytosol] + H+ [cytosol]
   Genes: WP_020559571.1

10. Glyceraldehyde facilitated diffusion (GLYALDt)
   D-Glyceraldehyde [extracellular space] <=> D-Glyceraldehyde [cytosol]

11. Glycine reversible transport via proton symport (GLYt2r)
   Glycine [extracellular space] + H+ [extracellular space] <=> Glycine [cytosol] + H+ [cytosol]
   Genes: WP_020559317.1

12. H2O transport via diffusion (H2Ot)
   H2O [extracellular space] <=> H2O [cytosol]
   Genes: WP_020559304.1 (can also be spontaneous)

13. H2St
   Hydrogen sulfide [extracellular space] <=> Hydrogen sulfide [cytosol]
   Genes: none (spontaneous)

14. Potassium reversible transport  via proton symport (Kt2r)
   H+ [extracellular space] + Potassium [extracellular space] => H+ [cytosol] + Potassium [cytosol]
   Genes: WP_020559993.1 or WP_020560104.1 or WP_020561207.1 or (WP_020560104.1 and WP_020560105.1)

15. LYStiDF (LYSt5r)
   L-Lysine [extracellular space] <=> L-Lysine [cytosol]
   Genes: WP_020560953.1

16. Sodium proton antiporter  HNA is 11 (NAt3_1)
   Sodium [cytosol] + H+ [extracellular space] => H+ [cytosol] + Sodium [extracellular space]
   Genes: WP_020558727.1 or WP_020558728.1 or WP_020558729.1 or WP_020558731.1 or WP_020558732.1

17. Ammonia reversible transport (NH4t)
   Ammonium [extracellular space] <=> Ammonium [cytosol]
   Genes: WP_020560312.1 (can also be spontaneous)

18. NO transport (diffusion) (NOt)
   Nitric oxide [extracellular space] <=> Nitric oxide [cytosol]

19. O2 transport  diffusion (O2t)
   O2 [extracellular space] <=> O2 [cytosol]
   Genes: none (spontaneous)

20. Ornithine transport via diffusion (ORNt)
   Ornithine [extracellular space] <=> Ornithine [cytosol]
   Genes: WP_020560953.1

21. Phosphate reversible transport via symport (PIt2r)
   H+ [extracellular space] + Phosphate [extracellular space] <=> H+ [cytosol] + Phosphate [cytosol]
   Genes: WP_020559458.1

22. Succinate transport via proton symport (SUCCt2r)
   H+ [extracellular space] + Succinate [extracellular space] <=> H+ [cytosol] + Succinate [cytosol]